Target: Ehhadh
Organism: Rattus norvegicus (translated from human by orthology)
Identifier: P07896
Protein name: Peroxisomal bifunctional enzyme

Regulation collected from pathway and interaction resources:
1. Creb1 (Cyclic AMP-responsive element-binding protein 1) activates Ehhadh [SPIKE; PMID 20864035]
2. Signalling regulators without a cited paper, each activates Ehhadh: A0A0G2QBZ5, A0A8I6APA0, A6J320, A6JL20, Cited2, Crebbp, Ep300, Med1, Ppargc1a, Rxra, Rxrg [Wang]
3. Signalling regulators without a cited paper, each inhibits Ehhadh: A6HJ62, Jun, Ppara, Rela, Sp1, Stat5b [Wang]
4. Binding partners, no direction known: A0A0U1RRY9 [HuRI, IntAct; PMID 25416956, 32296183]; A6K0B5 [HINT, IntAct; PMID 33961781, 25416956, 31515488]; Actb [HuRI, InnateDB, IntAct; PMID 25416956, 31515488, 32296183]; Actg1 [InnateDB, IntAct; PMID 25416956, 31515488]; Des [HuRI, IntAct; PMID 25416956, 32296183]; Mid1 [HuRI, IntAct; PMID 25416956, 31515488, 32296183]; Trim27 [HuRI, IntAct; PMID 25416956, 32296183]; Trim41 [HINT, HuRI, IntAct; PMID 33961781, 25416956, 31515488, 32296183]; Trim63 [HINT, HuRI; PMID 18157088]